alpha-Linolenic acid metabolism - Francisella orientalis Toba 04
KEGG pathway fna00592
Organism: Francisella orientalis Toba 04 (Prokaryotes > Bacteria > other Gammaproteobacteria > Francisella)
The steps and any description are KEGG's general ones. This genome's genes are matched to them by orthology.
Class: Metabolism > Lipid metabolism

[Reactions]
* 3-Oxo-OPC8-CoA => OPC6-CoA. OPC6-CoA + Acetyl-CoA <=> CoA + 3-Oxo-OPC8-CoA (R07891, EC 2.3.1.16). Catalysed by acetyl-CoA acyltransferase: OOM_0796.
* 3-Oxo-OPC6-CoA => OPC4-CoA. OPC4-CoA + Acetyl-CoA <=> CoA + 3-Oxo-OPC6-CoA (R07895, EC 2.3.1.16). Catalysed by acetyl-CoA acyltransferase: OOM_0796.
* 3-Oxo-OPC4-CoA => (+)-7-Isojasmonic acid CoA. (+)-7-Isojasmonic acid CoA + Acetyl-CoA <=> CoA + 3-Oxo-OPC4-CoA (R07899, EC 2.3.1.16). Catalysed by acetyl-CoA acyltransferase: OOM_0796.
